MapMan bin: Protein modification > cysteine disulfide formation > apoplast
Species: Ceratophyllum demersum
Database: MapMan bin assignment (PLAZA 5.0)
Identifier: 18.12.4
Parent bin: Protein modification > cysteine disulfide formation
Child terms with annotated genes: Protein modification > cysteine disulfide formation > apoplast > atypical quiescin sulfhydryl oxidase (QSOX) (2)

Protein modification > cysteine disulfide formation > apoplast > atypical quiescin sulfhydryl oxidase (QSOX) (2):
CDE06G0369, CDE07G1523
